Sulfur metabolism in Actinomyces viscosus C505
Subsystem of AGORA2 Actinomyces viscosus C505, a genome-scale metabolic model of Actinomyces viscosus C505, version 2.01. It holds 7 reactions and 9 genes.

reaction | equation | compartment | EC | gene rule | PMID
Adenosine phosphosulfate reductase (Menaquinol) | Menaquinol 8 + Phosphoadenosine phosphosulfate → 2 H+ + Menaquinone 8 + adenosine 3,5-bismonophosphate(4-) + Sulfite | cytosol | 1.8.4.8 | 562973.4.201_12.peg | -
Sulfite reductase (ferredoxin) | 3 Oxidized ferredoxin + 3 H2O + Hydrogen sulfide ⇌ 3 Reduced ferredoxin + 2 H+ + Sulfite | cytosol | 1.8.7.1 | g.2332.peg.1995 | -
sulfite reductase (NADPH2) | 5 H+ + 3 NADPH + Sulfite → 3 H2O + Hydrogen sulfide + 3 NADP+ | cytosol | 1.8.1.2 | 562973.4.200_16.peg | -
Thiosulfate thiol sulfurtransferase | 2 Reduced glutathione + thiosulfate(2-) ⇌ Oxidized glutathione + Hydrogen sulfide + Sulfite | cytosol | - | g.2332.peg.1584 | -
Sulfate adenyltransferase | ATP + GTP + H2O + sulfate → 5-adenylyl sulfate(2-) + GDP + phosphate + Diphosphate | cytosol | 2.7.7.4 | 562973.4.peg.202 or 562973.4.peg.203 | -
AMP,sulfite:thioredoxin-disulfide oxidoreductase(adenosine-5-phosphosulfate-forming) | H2O + Phosphoadenosine phosphosulfate + Reduced thioredoxin → AMP + 2 H+ + phosphate + Sulfite + Oxidized thioredoxin | cytosol | 1.8.4.10 | g.2332.peg.1587 and g.2332.peg.1587 | -
Thioredoxin reductase (EC 1.8.1.9) | H+ + NADPH + Oxidized thioredoxin ⇌ NADP+ + Reduced thioredoxin | cytosol | 1.8.1.9 | g.2332.peg.304 or g.2332.peg.874 | -